Organism: Salvia bowleyana
Source: MapMan bin assignment (PLAZA 5.0)

Genes assigned to this bin (4):
SalBow6G5072, SalBow1G2460, SalBow1G7983, SalBow1G5916

MapMan bin: Protein biosynthesis > organelle machinery > plastidial ribosome > small ribosomal subunit proteome > component psRPS7
Identifier: 17.7.2.2.7
Parent bin: Protein biosynthesis > organelle machinery > plastidial ribosome > small ribosomal subunit proteome
